One subsystem of AGORA2 Kocuria palustris CD07 3, a genome-scale metabolic model of Kocuria palustris CD07 3, version 2.01: 18 reactions and 5 genes.
Reactions are grouped by the subsystem they have in other AGORA2 strains.

reaction | equation | compartment | EC | gene rule | PMID
Hydrolysis of L-alanyl-L-aspartate | L-alanyl-L-aspartate + Water <-> L-alanine + L-aspartate | cytoplasm | 3.4.11.23 | Kocuria_palustris_CD07_3__.RAST.CDS.2297 or Kocuria_palustris_CD07_3__.RAST.CDS.1697 or Kocuria_palustris_CD07_3__.RAST.CDS.2312 or Kocuria_palustris_CD07_3__.RAST.CDS.2399 or Kocuria_palustris_CD07_3__.RAST.CDS.531 | -
Hydrolysis of L-alanyl-L-glutamine | L-alanyl-L-glutamine + Water <-> L-alanine + L-glutamine | cytoplasm | 3.4.11.23 | Kocuria_palustris_CD07_3__.RAST.CDS.2297 or Kocuria_palustris_CD07_3__.RAST.CDS.1697 or Kocuria_palustris_CD07_3__.RAST.CDS.2312 or Kocuria_palustris_CD07_3__.RAST.CDS.531 or Kocuria_palustris_CD07_3__.RAST.CDS.2399 | -
Hydrolysis of L-alanyl-L-glutamate | L-alanyl-L-glutamate + Water <-> L-alanine + L-glutamate | cytoplasm | 3.4.11.23 | Kocuria_palustris_CD07_3__.RAST.CDS.2297 or Kocuria_palustris_CD07_3__.RAST.CDS.1697 or Kocuria_palustris_CD07_3__.RAST.CDS.2312 or Kocuria_palustris_CD07_3__.RAST.CDS.531 or Kocuria_palustris_CD07_3__.RAST.CDS.2399 | -
Hydrolysis of L-alanylglycine | L-alanylglycine + Water <-> L-alanine + Glycine | cytoplasm | 3.4.11.23 | Kocuria_palustris_CD07_3__.RAST.CDS.1697 or Kocuria_palustris_CD07_3__.RAST.CDS.2297 or Kocuria_palustris_CD07_3__.RAST.CDS.2312 or Kocuria_palustris_CD07_3__.RAST.CDS.531 or Kocuria_palustris_CD07_3__.RAST.CDS.2399 | -
Hydrolysis of L-alanyl-L-histidine | L-alanyl-L-histidine + Water <-> L-alanine + L-histidine | cytoplasm | 3.4.11.23 | Kocuria_palustris_CD07_3__.RAST.CDS.2297 or Kocuria_palustris_CD07_3__.RAST.CDS.1697 or Kocuria_palustris_CD07_3__.RAST.CDS.2312 or Kocuria_palustris_CD07_3__.RAST.CDS.2399 or Kocuria_palustris_CD07_3__.RAST.CDS.531 | -
Hydrolysis of L-alanyl-L-leucine | L-alanyl-L-leucine + Water <-> L-alanine + L-leucine | cytoplasm | 3.4.11.23 | Kocuria_palustris_CD07_3__.RAST.CDS.2297 or Kocuria_palustris_CD07_3__.RAST.CDS.1697 or Kocuria_palustris_CD07_3__.RAST.CDS.2312 or Kocuria_palustris_CD07_3__.RAST.CDS.531 or Kocuria_palustris_CD07_3__.RAST.CDS.2399 | -
Hydrolysis of L-alanyl-L-threonine | L-alanyl-L-threonine + Water <-> L-alanine + L-threonine | cytoplasm | 3.4.11.23 | Kocuria_palustris_CD07_3__.RAST.CDS.1697 or Kocuria_palustris_CD07_3__.RAST.CDS.2297 or Kocuria_palustris_CD07_3__.RAST.CDS.2312 or Kocuria_palustris_CD07_3__.RAST.CDS.531 or Kocuria_palustris_CD07_3__.RAST.CDS.2399 | -
Hydrolysis of L-methionyl-L-alanine | Water + L-methionyl-L-alanine <-> L-alanine + L-methionine | cytoplasm | 3.4.11.23 | Kocuria_palustris_CD07_3__.RAST.CDS.2297 or Kocuria_palustris_CD07_3__.RAST.CDS.1697 or Kocuria_palustris_CD07_3__.RAST.CDS.2312 or Kocuria_palustris_CD07_3__.RAST.CDS.2399 or Kocuria_palustris_CD07_3__.RAST.CDS.531 | -
Hydrolysis of Glycyl-L-methionine | Glycyl-L-methionine + Water <-> Glycine + L-methionine | cytoplasm | 3.4.11.23 | Kocuria_palustris_CD07_3__.RAST.CDS.2297 or Kocuria_palustris_CD07_3__.RAST.CDS.1697 or Kocuria_palustris_CD07_3__.RAST.CDS.2312 or Kocuria_palustris_CD07_3__.RAST.CDS.2399 or Kocuria_palustris_CD07_3__.RAST.CDS.531 | -
Hydrolysis of Glycyl-L-asparagine | Glycyl-L-asparagine + Water <-> L-asparagine + Glycine | cytoplasm | 3.4.11.23 | Kocuria_palustris_CD07_3__.RAST.CDS.1697 or Kocuria_palustris_CD07_3__.RAST.CDS.2297 or Kocuria_palustris_CD07_3__.RAST.CDS.2312 or Kocuria_palustris_CD07_3__.RAST.CDS.531 or Kocuria_palustris_CD07_3__.RAST.CDS.2399 | -
Hydrolysis of Glycyl-L-aspartate | Glycyl-L-aspartate + Water <-> L-aspartate + Glycine | cytoplasm | 3.4.11.23 | Kocuria_palustris_CD07_3__.RAST.CDS.2297 or Kocuria_palustris_CD07_3__.RAST.CDS.1697 or Kocuria_palustris_CD07_3__.RAST.CDS.2312 or Kocuria_palustris_CD07_3__.RAST.CDS.2399 or Kocuria_palustris_CD07_3__.RAST.CDS.531 | -
Hydrolysis of Glycyl-L-glutamine | Glycyl-L-glutamine + Water <-> L-glutamine + Glycine | cytoplasm | 3.4.11.23 | Kocuria_palustris_CD07_3__.RAST.CDS.2297 or Kocuria_palustris_CD07_3__.RAST.CDS.1697 or Kocuria_palustris_CD07_3__.RAST.CDS.2312 or Kocuria_palustris_CD07_3__.RAST.CDS.2399 or Kocuria_palustris_CD07_3__.RAST.CDS.531 | -
Hydrolysis of Glycyl-L-glutamate | Glycyl-L-glutamate + Water <-> L-glutamate + Glycine | cytoplasm | 3.4.11.23 | Kocuria_palustris_CD07_3__.RAST.CDS.2297 or Kocuria_palustris_CD07_3__.RAST.CDS.1697 or Kocuria_palustris_CD07_3__.RAST.CDS.2312 or Kocuria_palustris_CD07_3__.RAST.CDS.2399 or Kocuria_palustris_CD07_3__.RAST.CDS.531 | -
Hydrolysis of Glycylleucine | Glycylleucine + Water <-> Glycine + L-leucine | cytoplasm | 3.4.11.2 | Kocuria_palustris_CD07_3__.RAST.CDS.1697 or Kocuria_palustris_CD07_3__.RAST.CDS.2297 or Kocuria_palustris_CD07_3__.RAST.CDS.2312 or Kocuria_palustris_CD07_3__.RAST.CDS.531 or Kocuria_palustris_CD07_3__.RAST.CDS.2399 | -
Hydrolysis of Glycylphenylalanine | Glycylphenylalanine + Water <-> Glycine + L-phenylalanine | cytoplasm | 3.4.11.2 | Kocuria_palustris_CD07_3__.RAST.CDS.2297 or Kocuria_palustris_CD07_3__.RAST.CDS.1697 or Kocuria_palustris_CD07_3__.RAST.CDS.2312 or Kocuria_palustris_CD07_3__.RAST.CDS.531 or Kocuria_palustris_CD07_3__.RAST.CDS.2399 | -
Hydrolysis of Prolylglycine | Glycylproline + Water <-> Glycine + L-proline | cytoplasm | 3.4.13.18 | Kocuria_palustris_CD07_3__.RAST.CDS.1697 or Kocuria_palustris_CD07_3__.RAST.CDS.2297 or Kocuria_palustris_CD07_3__.RAST.CDS.2312 or Kocuria_palustris_CD07_3__.RAST.CDS.531 or Kocuria_palustris_CD07_3__.RAST.CDS.2399 | -
Hydrolysis of Glycyl-L-tyrosine | Glycyl-L-tyrosine + Water <-> Glycine + L-tyrosine | cytoplasm | 3.4.11.23 | Kocuria_palustris_CD07_3__.RAST.CDS.1697 or Kocuria_palustris_CD07_3__.RAST.CDS.2297 or Kocuria_palustris_CD07_3__.RAST.CDS.2312 or Kocuria_palustris_CD07_3__.RAST.CDS.2399 or Kocuria_palustris_CD07_3__.RAST.CDS.531 | -
Gly-Cys aminopeptidase | Gly-Cys + Water -> L-cysteine + Glycine | cytoplasm | - | Kocuria_palustris_CD07_3__.RAST.CDS.2297 or Kocuria_palustris_CD07_3__.RAST.CDS.1697 or Kocuria_palustris_CD07_3__.RAST.CDS.2312 or Kocuria_palustris_CD07_3__.RAST.CDS.2399 or Kocuria_palustris_CD07_3__.RAST.CDS.531 | -

Subsystem: Peptide metabolism